Organism: Triticum dicoccoides
Source: MapMan bin assignment (PLAZA 5.0)

Genes assigned to this bin (5):
LOC119268219, LOC119276088, LOC119349257, TRIDC3BG042460, TRIDC3AG037790

MapMan bin: Vesicle trafficking > post-Golgi trafficking > target membrane fusion > membrane fusion complexes > Qb-type SNARE components > VTI-group component
Identifier: 22.3.5.1.2.1
Parent bin: Vesicle trafficking > post-Golgi trafficking > target membrane fusion > membrane fusion complexes > Qb-type SNARE components
